Urea cycle in Pantherophis guttatus

Class: Nitrogen metabolism. Proteins placed by automatic annotation (unreviewed entries).

Sub-pathway: (N(omega)-L-arginino)succinate from L-aspartate and L-citrulline
Step 1 of 1: argininosuccinate synthase (EC 6.3.4.5). Genes: ASS1 (A0A6P9D756)
  L-citrulline + L-aspartate + ATP = 2-(N(omega)-L-arginino)succinate + AMP + diphosphate + H(+) [RHEA:10932]

Sub-pathway: L-ornithine and urea from L-arginine
Step 1 of 1: arginase (EC 3.5.3.1). Genes: ARG2 (A0A6P9BQ72)
  L-arginine + H2O = urea + L-ornithine [RHEA:20569]
